Type VIII secretion system in Hartmannibacter diazotrophicus E19T

Genome GCF_900231165.1 (Alphaproteobacteria); 2 of 4 orthologous groups present.

- CsgA, Curli fimbriae curlin subunit, CsgA/CsgB family (COG6058): HDIA_RS23140 (WP_099558350.1, 136 aa)
- CsgF, Type VIII secretion (curli biogenesis) assembly factor CsgF (COG6061): HDIA_RS23135 (WP_099558348.1, 94 aa)
Not found in this genome: CsgC (COG6059), CsgE (COG6060)
